Citrate cycle (TCA cycle) - Hetaerina americana (American ruby spot damselfly)
KEGG pathway hamr00020
Organism: Hetaerina americana (American ruby spot damselfly) (Eukaryotes > Animals > Insects > other Insecta)
Derived from the reference map by orthology, which does not show that the pathway is active here.
Class: Metabolism > Carbohydrate metabolism

Citrate cycle (TCA cycle, Krebs cycle) (module M00009, complete in this genome):
Step 1: Acetyl-CoA + Oxaloacetate <=> Citrate. Citrate + CoA <=> Acetyl-CoA + H2O + Oxaloacetate (R00351, EC 2.3.3.1). Catalysed by citrate synthase: kdn (139696168).
Step 2: Citrate <=> Isocitrate. Citrate <=> cis-Aconitate + H2O (R01325, EC 4.2.1.3). Catalysed by aconitate hydratase: 139690892, 139696587. Then: Isocitrate <=> cis-Aconitate + H2O (R01900, EC 4.2.1.3). Catalysed by aconitate hydratase: 139690892, 139696587. Alternatively: Citrate <=> Isocitrate (R01324, EC 4.2.1.3). Catalysed by aconitate hydratase: 139690892, 139696587.
Step 3: Isocitrate => 2-Oxoglutarate. Isocitrate + NADP+ <=> Oxalosuccinate + NADPH + H+ (R01899, EC 1.1.1.42). Catalysed by isocitrate dehydrogenase: 139692093, 139694704, 139700972. Then: Oxalosuccinate <=> 2-Oxoglutarate + CO2 (R00268, EC 1.1.1.42). Catalysed by isocitrate dehydrogenase: 139692093, 139694704, 139700972. Alternatively: Isocitrate + NADP+ <=> 2-Oxoglutarate + CO2 + NADPH + H+ (R00267, EC 1.1.1.42). Catalysed by isocitrate dehydrogenase: 139692093, 139694704, 139700972. Alternatively: Isocitrate + NAD+ <=> 2-Oxoglutarate + CO2 + NADH + H+ (R00709, EC 1.1.1.41). Catalysed by isocitrate dehydrogenase (NAD+): 139685648, Idh3b (139688261), Idh3a (139695027), 139698991.
Step 4: 2-Oxoglutarate + Enzyme N6-(lipoyl)lysine => [Dihydrolipoyllysine-residue succinyltransferase] S-succinyldihydrolipoyllysine. 2-Oxoglutarate + Thiamin diphosphate <=> 3-Carboxy-1-hydroxypropyl-ThPP + CO2 (R00621, EC 1.2.4.2). Catalysed by 2-oxoglutarate dehydrogenase E1 component: Ogdh (139686747). Then: 3-Carboxy-1-hydroxypropyl-ThPP + Enzyme N6-(lipoyl)lysine <=> [Dihydrolipoyllysine-residue succinyltransferase] S-succinyldihydrolipoyllysine + Thiamin diphosphate (R03316, EC 1.2.4.2). Catalysed by 2-oxoglutarate dehydrogenase E1 component: Ogdh. Alternatively: 2-Oxoglutarate + Enzyme N6-(lipoyl)lysine <=> [Dihydrolipoyllysine-residue succinyltransferase] S-succinyldihydrolipoyllysine + CO2 (R01700, EC 1.2.4.2). Catalysed by 2-oxoglutarate dehydrogenase E1 component: Ogdh.
Step 5: [Dihydrolipoyllysine-residue succinyltransferase] S-succinyldihydrolipoyllysine <=> Succinyl-CoA + Enzyme N6-(dihydrolipoyl)lysine. Succinyl-CoA + Enzyme N6-(dihydrolipoyl)lysine <=> CoA + [Dihydrolipoyllysine-residue succinyltransferase] S-succinyldihydrolipoyllysine (R02570, EC 2.3.1.61). Catalysed by 2-oxoglutarate dehydrogenase E2 component (dihydrolipoamide succinyltransferase): 139686208.
Step 6: Enzyme N6-(dihydrolipoyl)lysine <=> Enzyme N6-(lipoyl)lysine. Enzyme N6-(dihydrolipoyl)lysine + NAD+ <=> Enzyme N6-(lipoyl)lysine + NADH + H+ (R07618, EC 1.8.1.4). Catalysed by dihydrolipoyl dehydrogenase: 139690165.
Step 7: Succinyl-CoA <=> Succinate. GTP + Succinate + CoA <=> GDP + Orthophosphate + Succinyl-CoA (R00432, EC 6.2.1.4). Catalysed by succinyl-CoA synthetase alpha subunit: Scsalpha1 (139693919); succinyl-CoA synthetase beta subunit: ScsbetaA (139687344), ScsbetaG (139694646). Alternatively: ITP + Succinate + CoA <=> IDP + Orthophosphate + Succinyl-CoA (R00727, EC 6.2.1.4). Catalysed by succinyl-CoA synthetase alpha subunit: Scsalpha1; succinyl-CoA synthetase beta subunit: ScsbetaA, ScsbetaG.
Step 8: Succinate <=> Fumarate. Quinone + Succinate <=> Hydroquinone + Fumarate (R02164, EC 1.3.5.1). Catalysed by succinate dehydrogenase (ubiquinone) flavoprotein subunit: SdhA (139696729); succinate dehydrogenase (ubiquinone) iron-sulfur subunit: 139691899, 139693653; succinate dehydrogenase (ubiquinone) cytochrome b560 subunit: 139697979; succinate dehydrogenase (ubiquinone) membrane anchor subunit: SdhD (139693387).
Step 9: Fumarate <=> (S)-Malate. (S)-Malate <=> Fumarate + H2O (R01082, EC 4.2.1.2). Catalysed by fumarate hydratase, class II: 139688298.
Step 10: (S)-Malate <=> Oxaloacetate. (S)-Malate + NAD+ <=> Oxaloacetate + NADH + H+ (R00342, EC 1.1.1.37). Catalysed by malate dehydrogenase: Mdh1 (139700087); malate dehydrogenase: Mdh2 (139693541).

Pyruvate oxidation, pyruvate => acetyl-CoA (module M00307, complete in this genome):
Step 1: Pyruvate + Thiamin diphosphate => 2-(alpha-Hydroxyethyl)thiamine diphosphate. Pyruvate + Thiamin diphosphate <=> 2-(alpha-Hydroxyethyl)thiamine diphosphate + CO2 (R00014, EC 1.2.4.1). Catalysed by pyruvate dehydrogenase E1 component subunit alpha: 139700967; pyruvate dehydrogenase E1 component subunit beta: Pdhb (139696357).
Step 2: 2-(alpha-Hydroxyethyl)thiamine diphosphate + Enzyme N6-(lipoyl)lysine <=> [Dihydrolipoyllysine-residue acetyltransferase] S-acetyldihydrolipoyllysine + Thiamin diphosphate (R03270, EC 1.2.4.1). Catalysed by pyruvate dehydrogenase E1 component subunit alpha: 139700967; pyruvate dehydrogenase E1 component subunit beta: Pdhb.
Step 3: [Dihydrolipoyllysine-residue acetyltransferase] S-acetyldihydrolipoyllysine <=> Acetyl-CoA + Enzyme N6-(dihydrolipoyl)lysine. Acetyl-CoA + Enzyme N6-(dihydrolipoyl)lysine <=> CoA + [Dihydrolipoyllysine-residue acetyltransferase] S-acetyldihydrolipoyllysine (R02569, EC 2.3.1.12). Catalysed by pyruvate dehydrogenase E2 component (dihydrolipoyllysine-residue acetyltransferase): muc (139696929).
- Alternative to steps 1-3: Pyruvate => Acetyl-CoA. Pyruvate + CoA + NAD+ <=> Acetyl-CoA + CO2 + NADH + H+ (R00209, EC 1.2.1.104). Catalysed by pyruvate dehydrogenase E1 component subunit alpha: 139700967; pyruvate dehydrogenase E1 component subunit beta: Pdhb; dihydrolipoyl dehydrogenase: 139690165; pyruvate dehydrogenase E2 component (dihydrolipoyllysine-residue acetyltransferase): muc.
Step 4: Enzyme N6-(dihydrolipoyl)lysine <=> Enzyme N6-(lipoyl)lysine. Reaction R07618 (139690165), as in step 6 of module M00009.

Further reactions:
- Acetyl-CoA + Oxaloacetate <=> Citrate. ATP + Citrate + CoA <=> ADP + Orthophosphate + Acetyl-CoA + Oxaloacetate (R00352, EC 2.3.3.8). Catalysed by ATP citrate (pro-S)-lyase: ATPCL (139700060).
- Oxaloacetate => Phosphoenolpyruvate. GTP + Oxaloacetate <=> GDP + Phosphoenolpyruvate + CO2 (R00431, EC 4.1.1.32). Catalysed by phosphoenolpyruvate carboxykinase (GTP): 139694371.
- Oxaloacetate => Phosphoenolpyruvate. ITP + Oxaloacetate <=> IDP + Phosphoenolpyruvate + CO2 (R00726, EC 4.1.1.32). Catalysed by phosphoenolpyruvate carboxykinase (GTP): 139694371.
- Pyruvate => Oxaloacetate. ATP + Pyruvate + HCO3- <=> ADP + Orthophosphate + Oxaloacetate (R00344, EC 6.4.1.1). Catalysed by pyruvate carboxylase: PCB (139688273).

Other genes on the map:
- 139697569: pyruvate dehydrogenase protein X component-like [K13997]

Modules complete in this genome:
- Citrate cycle, first carbon oxidation, oxaloacetate => 2-oxoglutarate (M00010)
- Citrate cycle, second carbon oxidation, 2-oxoglutarate => oxaloacetate (M00011)
- Gluconeogenesis, oxaloacetate => fructose-6P (M00003)
- Citrate cycle (TCA cycle, Krebs cycle) (M00009)
- Pyruvate oxidation, pyruvate => acetyl-CoA (M00307)
